PpGpp biosynthesis in Thermoanaerobacter uzonensis DSM 18761

Class: Purine metabolism. Proteins placed by automatic annotation (unreviewed entries).

Sub-pathway: ppGpp from GTP
Step 1 of 2: GTP diphosphokinase (EC 2.7.6.5). Genes: SAMN02745195_02165 (A0A1M5A0W3)
  GTP + ATP = guanosine 3'-diphosphate 5'-triphosphate + AMP [RHEA:22088]
